Organism: Micropruina glycogenica. Proteins placed by automatic annotation (unreviewed entries).

Sub-pathway: chorismate from D-erythrose 4-phosphate and phosphoenolpyruvate
Step 1 of 7: 3-deoxy-7-phosphoheptulonate synthase (EC 2.5.1.54). Genes: aroH (MPLG2_2422, A0A2N9JIR1)
  D-erythrose 4-phosphate + phosphoenolpyruvate + H2O = 7-phospho-2-dehydro-3-deoxy-D-arabino-heptonate + phosphate [RHEA:14717]
Step 2 of 7: 3-dehydroquinate synthase (EC 4.2.3.4). Genes: aroB (MPLG2_1451, A0A2N9JEE2)
  7-phospho-2-dehydro-3-deoxy-D-arabino-heptonate = 3-dehydroquinate + phosphate [RHEA:21968]
Step 3 of 7: 3-dehydroquinate dehydratase (EC 4.2.1.10). Genes: aroQ (MPLG2_2172, A0A2N9JI15)
  3-dehydroquinate = 3-dehydroshikimate + H2O [RHEA:21096]
Step 5 of 7: shikimate kinase (EC 2.7.1.71). Genes: aroK (MPLG2_1452, A0A2N9JG44)
  shikimate + ATP = 3-phosphoshikimate + ADP + H(+) [RHEA:13121]
Step 6 of 7: 3-phosphoshikimate 1-carboxyvinyltransferase (EC 2.5.1.19). Genes: aroA (MPLG2_1177, A0A2N9JEP0)
  3-phosphoshikimate + phosphoenolpyruvate = 5-O-(1-carboxyvinyl)-3-phosphoshikimate + phosphate [RHEA:21256]
Step 7 of 7: chorismate synthase (EC 4.2.3.5). Genes: aroF (MPLG2_1453, A0A2N9JG30)
  5-O-(1-carboxyvinyl)-3-phosphoshikimate = chorismate + phosphate [RHEA:21020]

Pathway: chorismate biosynthesis (metabolic intermediate biosynthesis) in Micropruina glycogenica.
